Pentose and glucuronate interconversions - Shewanella youngdeokensis
KEGG pathway syou00040
Organism: Shewanella youngdeokensis (Prokaryotes > Bacteria > other Gammaproteobacteria > Shewanella)
The steps and any description are KEGG's general ones. This genome's genes are matched to them by orthology.
Only part of this genome's gene assignments is listed here.
Class: Metabolism > Carbohydrate metabolism

[Reactions]
* D-Glucose 1-phosphate => UDP-glucose. UTP + D-Glucose 1-phosphate <=> Diphosphate + UDP-glucose (R00289, EC 2.7.7.9). Catalysed by UTP--glucose-1-phosphate uridylyltransferase: galU (RGE70_06105).
* D-Ribulose 5-phosphate <=> D-Xylulose 5-phosphate (R01529, EC 5.1.3.1). Catalysed by ribulose-phosphate 3-epimerase: rpe (RGE70_17620).
